Predicted complex RAB4A-RAB4B
Organism: Homo sapiens
Complex Portal accession: CPX-14897

Components:
1. RAB4A (Ras-related protein Rab-4A, UniProt P20338)
2. RAB4B (Ras-related protein Rab-4B, UniProt P61018)

hu.MAP: huMAP3_00611.1
Evidence: machine learning method evidence used in automatic assertion (ECO:0008004)